Fatty Acid Metabolism in Sphingomonas mucosissima DSM 17494
Subsystem of EMBL GEMs Sphingomonas mucosissima DSM 17494, a genome-scale metabolic model of Sphingomonas mucosissima DSM 17494. It holds 3 reactions.
The model file names no subsystems; reactions are grouped by the subsystem or pathway that their identifiers have in BiGG, VMH, KEGG or MetaCyc, so a group may be only a fragment of its pathway.

- H2O + Phosphatidylethanolamine (dihexadecanoyl, n-C16:0) -> 2-Acyl-sn-glycero-3-phosphoethanolamine (n-C16:0) + H+ + Hexadecanoate (n-C16:0) in the cytosol. PLIPA1E160 (EC 3.1.1.32), no gene assigned.
- H2O + Phosphatidylethanolamine (dioctadecanoyl, n-C18:0) -> 2-Acyl-sn-glycero-3-phosphoethanolamine (n-C18:0) + H+ + Octadecanoate (n-C18:0) in the cytosol. PLIPA1E180 (EC 3.1.1.32), no gene assigned.
- 3 H+ + Malonyl-CoA + 2 NADPH + Octadecanoate (n-C18:0) -> CO2 + CoA + H2O + 2 NADP+ + Arachidic acid in the cytosol. FAS200, no gene assigned.